Hopanoid biosynthesis in Dankookia rubra

Class: Secondary metabolite biosynthesis. Proteins placed by automatic annotation (unreviewed entries).

Other members. Genes: shc (E2C06_26020, A0A4R5QAJ5)
